Clusters of the STRING functional association network
Organism: Rosa chinensis
Each line gives the genes, then the name.

A0A2P6P6X1, A0A2P6P8H6, A0A2P6P8W2, A0A2P6P8X8, A0A2P6PAW8, A0A2P6PBH8, A0A2P6PEM1, A0A2P6PIH9, A0A2P6PJ03, A0A2P6PKE3, A0A2P6PMT8, A0A2P6PNP0, A0A2P6PQ44, A0A2P6PXN7, A0A2P6PXQ5, A0A2P6PZI8, A0A2P6Q086, A0A2P6Q212, A0A2P6Q2B8, A0A2P6Q557, A0A2P6QA89, A0A2P6QEU4, A0A2P6QNY2, A0A2P6QUJ7, A0A2P6QXY6, A0A2P6R575, A0A2P6R683, A0A2P6RCU9, A0A2P6RE07, A0A2P6RF03, A0A2P6RP54, A0A2P6RP87, A0A2P6RQM7, A0A2P6RQN5, A0A2P6RQN9, A0A2P6RQR1, A0A2P6RVJ1, A0A2P6RVJ6, A0A2P6S7M0, A0A2P6SBV9, A0A2P6SP81 -> Mostly uncharacterized, incl. SAWADEE domain, and Pentatricopeptide repeat-containing protein DG1/EMB2279-like
A0A2P6P6X1, A0A2P6P8X8, A0A2P6PAW8, A0A2P6PBH8, A0A2P6PEM1, A0A2P6PIH9, A0A2P6PJ03, A0A2P6PKE3, A0A2P6PMT8, A0A2P6PNP0, A0A2P6PQ44, A0A2P6PXN7, A0A2P6PXQ5, A0A2P6PZI8, A0A2P6Q086, A0A2P6Q212, A0A2P6Q2B8, A0A2P6QA89, A0A2P6QEU4, A0A2P6QNY2, A0A2P6QUJ7, A0A2P6R575, A0A2P6R683, A0A2P6RCU9, A0A2P6RE07, A0A2P6RP54, A0A2P6RP87, A0A2P6RQM7, A0A2P6RQN9, A0A2P6RVJ1, A0A2P6RVJ6, A0A2P6S7M0, A0A2P6SBV9, A0A2P6SP81 -> Mostly uncharacterized, incl. SAWADEE domain, and Pentatricopeptide repeat-containing protein DG1/EMB2279-like
A0A2P6P6X1, A0A2P6P8X8, A0A2P6PBH8, A0A2P6PEM1, A0A2P6PIH9, A0A2P6PJ03, A0A2P6PKE3, A0A2P6PQ44, A0A2P6PXN7, A0A2P6PZI8, A0A2P6Q086, A0A2P6Q212, A0A2P6QA89, A0A2P6QEU4, A0A2P6R575, A0A2P6R683, A0A2P6RCU9, A0A2P6RP54, A0A2P6RP87, A0A2P6RQM7, A0A2P6RQN9, A0A2P6RVJ1, A0A2P6RVJ6, A0A2P6S7M0, A0A2P6SBV9 -> Mostly uncharacterized, incl. Pentatricopeptide repeat-containing protein DG1/EMB2279-like, and SAWADEE domain
A0A2P6P8X8, A0A2P6PBH8, A0A2P6PEM1, A0A2P6PIH9, A0A2P6PKE3, A0A2P6PQ44, A0A2P6PXN7, A0A2P6PZI8, A0A2P6Q086, A0A2P6Q212, A0A2P6QA89, A0A2P6QEU4, A0A2P6R575, A0A2P6R683, A0A2P6RCU9, A0A2P6RP87, A0A2P6RQM7, A0A2P6RQN9, A0A2P6RVJ1, A0A2P6SBV9 -> Mostly uncharacterized, incl. Elongator complex protein 5, and Pentatricopeptide repeat-containing protein DG1/EMB2279-like
A0A2P6P8X8, A0A2P6PBH8, A0A2P6PEM1, A0A2P6PIH9, A0A2P6PKE3, A0A2P6PZI8, A0A2P6Q086, A0A2P6Q212, A0A2P6QA89, A0A2P6QEU4, A0A2P6R575, A0A2P6RCU9, A0A2P6RP87, A0A2P6RQN9 -> Mostly uncharacterized, incl. Pentatricopeptide repeat-containing protein DG1/EMB2279-like, and Dynamin central region
A0A2P6P8X8, A0A2P6Q086, A0A2P6Q212, A0A2P6QEU4, A0A2P6R575 -> Mixed, incl. Casparian strip membrane protein, and Protein NDR1-like
A0A2P6PEM1, A0A2P6PIH9, A0A2P6QA89, A0A2P6RCU9, A0A2P6RP87, A0A2P6RQN9 -> Mixed, incl. Pentatricopeptide repeat-containing protein DG1/EMB2279-like, and Dynamin central region
A0A2P6PQ44, A0A2P6PXN7, A0A2P6R683, A0A2P6RQM7, A0A2P6RVJ1, A0A2P6SBV9 -> Mixed, incl. Elongator complex protein 5, and Protein of unknown function, DUF573
A0A2P6P238, A0A2P6P395, A0A2P6P4Q9, A0A2P6P4R2, A0A2P6P7B0, A0A2P6P8Y8, A0A2P6PBW7, A0A2P6PJP0, A0A2P6PLR2, A0A2P6PQE8, A0A2P6PY52, A0A2P6PYX8, A0A2P6PZX1, A0A2P6Q1M9, A0A2P6Q2T8, A0A2P6Q2U7, A0A2P6QB05, A0A2P6QE95, A0A2P6QIN0, A0A2P6QKP3, A0A2P6QKP8, A0A2P6QL00, A0A2P6QXR0, A0A2P6R0L4, A0A2P6R646, A0A2P6R781, A0A2P6R7G5, A0A2P6REC8, A0A2P6RJV1, A0A2P6RN49, A0A2P6RP80, A0A2P6RWN7, A0A2P6S450, A0A2P6SE81, A0A2P6SJK6, A0A2P6SJL0, A0A2P6SKB4 -> Mixed, incl. RNA pseudouridylate synthase, and Negative regulation of ribosome biogenesis
A0A2P6P6X1, A0A2P6PJ03, A0A2P6RP54, A0A2P6RVJ6, A0A2P6S7M0 -> Mixed, incl. tRNA-dihydrouridine synthase, and Pentatricopeptide repeat-containing protein DG1/EMB2279-like
A0A2P6PNP0, A0A2P6PXQ5, A0A2P6Q2B8, A0A2P6QUJ7, A0A2P6RE07, A0A2P6SP81 -> Mixed, incl. Protein PHOX1-4, and Tapetum determinant 1
A0A2P6P8H6, A0A2P6P8W2, A0A2P6Q557, A0A2P6QXY6, A0A2P6RQR1 -> Mixed, incl. GATA zinc finger, and Pleckstrin-like, plant
A0A2P6P7Z2, A0A2P6PCR4, A0A2P6PUE8, A0A2P6QWH6, A0A2P6RVF4 -> Mixed, incl. Protein XRI1, and Receptor-like serine/threonine-protein kinase At4g25390-like
A0A2P6P238, A0A2P6P395, A0A2P6P4Q9, A0A2P6P7B0, A0A2P6P8Y8, A0A2P6PBW7, A0A2P6PJP0, A0A2P6PLR2, A0A2P6PQE8, A0A2P6PY52, A0A2P6PYX8, A0A2P6PZX1, A0A2P6Q1M9, A0A2P6Q2T8, A0A2P6QB05, A0A2P6QE95, A0A2P6QIN0, A0A2P6QKP3, A0A2P6QKP8, A0A2P6QL00, A0A2P6QXR0, A0A2P6R0L4, A0A2P6R646, A0A2P6R781, A0A2P6R7G5, A0A2P6REC8, A0A2P6RJV1, A0A2P6RP80, A0A2P6RWN7, A0A2P6S450, A0A2P6SE81, A0A2P6SKB4 -> Mixed, incl. Negative regulation of ribosome biogenesis, and Pseudouridine synthase activity
A0A2P6P878, A0A2P6PAQ0, A0A2P6PTM0, A0A2P6QT83, A0A2P6R2Q3, A0A2P6R2R6, A0A2P6R387, A0A2P6RCS1, A0A2P6S4A8, A0A2P6S4E6 -> Mixed, incl. Positive regulation of cell cycle G2/M phase transition, and Seed dormancy control
A0A2P6P878, A0A2P6PTM0, A0A2P6R2R6, A0A2P6R387, A0A2P6S4A8 -> Mixed, incl. Seed dormancy control, and Four repeated domains in the Fasciclin I family of proteins, present in many other contexts.
A0A2P6PAQ0, A0A2P6QT83, A0A2P6R2Q3, A0A2P6RCS1, A0A2P6S4E6 -> Mixed, incl. Positive regulation of cell cycle G2/M phase transition, and Probable transposase, Ptta/En/Spm, plant
A0A2P6PNU0, A0A2P6R5C7, A0A2P6R5H7, A0A2P6RQQ8, A0A2P6S436, A0A2P6SQ81, A0A2P6SQ87 -> Mixed, incl. Protein of unknown function DUF677, and F-box protein EID1-like
A0A2P6P238, A0A2P6P395, A0A2P6P7B0, A0A2P6P8Y8, A0A2P6PBW7, A0A2P6PJP0, A0A2P6PQE8, A0A2P6PYX8, A0A2P6PZX1, A0A2P6Q1M9, A0A2P6Q2T8, A0A2P6QB05, A0A2P6QIN0, A0A2P6QKP3, A0A2P6QKP8, A0A2P6QL00, A0A2P6QXR0, A0A2P6R0L4, A0A2P6R646, A0A2P6R781, A0A2P6REC8, A0A2P6RJV1, A0A2P6RP80, A0A2P6RWN7, A0A2P6S450, A0A2P6SE81, A0A2P6SKB4 -> Mixed, incl. Negative regulation of ribosome biogenesis, and GTP-binding protein, ribosome biogenesis, YsxC
A0A2P6P3Z5, A0A2P6P4Y9, A0A2P6PBG0, A0A2P6PDE7, A0A2P6PHK6, A0A2P6PLN8, A0A2P6PSZ0, A0A2P6PYC3, A0A2P6Q775, A0A2P6QF04, A0A2P6QHG2, A0A2P6QS68, A0A2P6QY44, A0A2P6R3Z8, A0A2P6R577, A0A2P6RBT5, A0A2P6RQE2, A0A2P6RU61, A0A2P6SA43, A0A2P6SA81, A0A2P6SAE7, A0A2P6SAG1, A0A2P6SAH4 -> Mixed, incl. Dynamin GTPase effector domain, and MIS12/MIND type complex
A0A2P6P3Z5, A0A2P6P4Y9, A0A2P6PHK6, A0A2P6PLN8, A0A2P6PYC3, A0A2P6Q775, A0A2P6QF04, A0A2P6QHG2, A0A2P6QS68, A0A2P6QY44, A0A2P6R3Z8, A0A2P6R577, A0A2P6RBT5, A0A2P6RQE2, A0A2P6RU61, A0A2P6SA81, A0A2P6SAG1 -> Mixed, incl. Dynamin GTPase effector domain, and Signal peptidase complex subunit 1
A0A2P6P4Y9, A0A2P6PHK6, A0A2P6PLN8, A0A2P6PYC3, A0A2P6QF04, A0A2P6QHG2, A0A2P6QY44, A0A2P6RBT5, A0A2P6RQE2, A0A2P6RU61, A0A2P6SAG1 -> Mixed, incl. Signal peptidase complex subunit 1, and Dynamin GTPase effector domain
A0A2P6PHK6, A0A2P6PLN8, A0A2P6QF04, A0A2P6QHG2, A0A2P6RBT5, A0A2P6RU61 -> Mixed, incl. Signal peptidase complex subunit 1, and Dynamin central region
A0A2P6P3Z5, A0A2P6Q775, A0A2P6QS68, A0A2P6R3Z8, A0A2P6R577, A0A2P6SA81 -> Mixed, incl. Dynamin GTPase effector domain, and Outer mitochondrial membrane protein complex
A0A2P6P238, A0A2P6P395, A0A2P6P7B0, A0A2P6P8Y8, A0A2P6PBW7, A0A2P6PJP0, A0A2P6PQE8, A0A2P6PYX8, A0A2P6PZX1, A0A2P6Q2T8, A0A2P6QB05, A0A2P6QKP3, A0A2P6QKP8, A0A2P6QL00, A0A2P6QXR0, A0A2P6R646, A0A2P6R781, A0A2P6REC8, A0A2P6RJV1, A0A2P6RP80, A0A2P6S450 -> Mixed, incl. GTP-binding protein, ribosome biogenesis, YsxC, and SpoU rRNA Methylase family
A0A2P6P6B6, A0A2P6PBQ4, A0A2P6PH82, A0A2P6PPA4, A0A2P6PWT5, A0A2P6PY95, A0A2P6QCU7, A0A2P6QNV0, A0A2P6RN04, A0A2P6RN35, A0A2P6SB73, A0A2P6SB75, A0A2P6SFK3 -> Mixed, incl. Protein Lines, and TATA box-binding protein-associated factor RNA polymerase I subunit C
A0A2P6P6B6, A0A2P6PY95, A0A2P6QNV0, A0A2P6RN04, A0A2P6SB73 -> Protein Lines, and Protein POLAR-like
A0A2P6P238, A0A2P6P7B0, A0A2P6P8Y8, A0A2P6PQE8, A0A2P6PZX1, A0A2P6Q2T8, A0A2P6QB05, A0A2P6QKP3, A0A2P6QKP8, A0A2P6QL00, A0A2P6QXR0, A0A2P6R646, A0A2P6REC8, A0A2P6RJV1, A0A2P6RP80, A0A2P6S450 -> Mixed, incl. GTP-binding protein, ribosome biogenesis, YsxC, and SpoU rRNA Methylase family
A0A2P6P238, A0A2P6P7B0, A0A2P6PQE8, A0A2P6PZX1, A0A2P6QB05, A0A2P6QKP3, A0A2P6QXR0, A0A2P6R646, A0A2P6REC8, A0A2P6RJV1, A0A2P6RP80 -> Mixed, incl. GTP-binding protein, ribosome biogenesis, YsxC, and SpoU rRNA Methylase family
A0A2P6P2G0, A0A2P6P3U4, A0A2P6P4U4, A0A2P6PA26, A0A2P6PB09, A0A2P6PUW3, A0A2P6PZD1, A0A2P6QAX6, A0A2P6QG34, A0A2P6QK10, A0A2P6R5A0, A0A2P6R918, A0A2P6RA99, A0A2P6RC70, A0A2P6RNC4, A0A2P6RYN2, A0A2P6SIC6 -> Mostly uncharacterized, incl. Wall-associated receptor kinase C-terminal, and Senescence regulator
A0A2P6P2G0, A0A2P6P4U4, A0A2P6PB09, A0A2P6QAX6, A0A2P6R5A0, A0A2P6RNC4, A0A2P6RYN2 -> Mixed, incl. Domain of unknown function (DUF4408), and SAWADEE domain
A0A2P6P3U4, A0A2P6PZD1, A0A2P6QK10, A0A2P6R918, A0A2P6RC70 -> Mixed, incl. Senescence regulator, and Leucine Rich Repeat
A0A2P6P797, A0A2P6PAK9, A0A2P6PLS4, A0A2P6PQV6, A0A2P6QN42, A0A2P6QNG3, A0A2P6QQF3, A0A2P6RNG5, A0A2P6RQ59, A0A2P6S1C1, A0A2P6SLX2 -> Mixed, incl. Centrosome, and Uncharacterized protein At4g38062-like
A0A2P6PAK9, A0A2P6QN42, A0A2P6QNG3, A0A2P6QQF3, A0A2P6RNG5, A0A2P6S1C1 -> Mixed, incl. Centrosome, and SAWADEE domain
A0A2P6PQE8, A0A2P6QB05, A0A2P6QKP3, A0A2P6R646, A0A2P6REC8 -> Mixed, incl. GTP-binding protein EngA, and GTP-binding protein, ribosome biogenesis, YsxC
A0A2P6P797, A0A2P6PLS4, A0A2P6PQV6, A0A2P6RQ59, A0A2P6SLX2 -> Mixed, incl. Uncharacterized protein At4g38062-like, and SRC2/BAP, C2 domain
A0A2P6Q075, A0A2P6QIU9, A0A2P6QTC0, A0A2P6R2T5, A0A2P6RW47 -> Mixed, incl. Flowering-promoting factor 1, and Syntaxin 6, N-terminal
A0A2P6P3F3, A0A2P6PET2, A0A2P6PF30, A0A2P6PF73, A0A2P6PYL3, A0A2P6Q7S1, A0A2P6QFG9, A0A2P6QN21, A0A2P6QN58, A0A2P6QN61, A0A2P6QN96, A0A2P6QNA0, A0A2P6QND2, A0A2P6QNE7, A0A2P6QW27, A0A2P6RBX1, A0A2P6RU44, A0A2P6RUF0, A0A2P6S2I0, A0A2P6S2L8, A0A2P6SJX8, A0A2P6SM85, A0A2P6SPP2 -> Mixed, incl. At5g01610-like superfamily, and Etioplast
A0A2P6P3F3, A0A2P6PF73, A0A2P6Q7S1, A0A2P6QN58, A0A2P6QN61, A0A2P6QN96, A0A2P6QND2, A0A2P6QW27, A0A2P6S2L8, A0A2P6SJX8, A0A2P6SPP2 -> Mixed, incl. At5g01610-like superfamily, and Auxin canalisation
A0A2P6P3F3, A0A2P6PF73, A0A2P6QN58, A0A2P6QN61, A0A2P6S2L8, A0A2P6SPP2 -> Mixed, incl. Auxin canalisation, and Protein CHUP1-like
